Chorismate biosynthesis in Acinetobacter baumannii

Class: Metabolic intermediate biosynthesis. Proteins placed by automatic annotation (unreviewed entries).

Sub-pathway: chorismate from D-erythrose 4-phosphate and phosphoenolpyruvate
Step 1 of 7: 3-deoxy-7-phosphoheptulonate synthase (EC 2.5.1.54). Genes: aro1 (ABUW_1816, A0A0D5YIE7), aro2 (ABUW_2170, A0A0D5YJ23)
  D-erythrose 4-phosphate + phosphoenolpyruvate + H2O = 7-phospho-2-dehydro-3-deoxy-D-arabino-heptonate + phosphate [RHEA:14717]
Step 2 of 7: 3-dehydroquinate synthase (EC 4.2.3.4). Genes: aroB (A7M90_14345, V5V8R5)
  7-phospho-2-dehydro-3-deoxy-D-arabino-heptonate = 3-dehydroquinate + phosphate [RHEA:21968]
Step 3 of 7: 3-dehydroquinate dehydratase (EC 4.2.1.10). Genes: aroQ (A7M90_01890, R4L1B7), aroD (ABUW_1840, A0A0D5YGZ4)
  3-dehydroquinate = 3-dehydroshikimate + H2O [RHEA:21096]
Step 4 of 7: shikimate dehydrogenase (NADP(+)) (EC 1.1.1.25). Genes: aroE (ABUW_0376, A0A0D5YCY3)
  shikimate + NADP(+) = 3-dehydroshikimate + NADPH + H(+) [RHEA:17737]
Step 5 of 7: shikimate kinase (EC 2.7.1.71). Genes: aroK (ABUW_0295, V5V963)
  shikimate + ATP = 3-phosphoshikimate + ADP + H(+) [RHEA:13121]
Step 6 of 7: 3-phosphoshikimate 1-carboxyvinyltransferase (EC 2.5.1.19). Genes: aroA (ABUW_1366, A0A090C137)
  3-phosphoshikimate + phosphoenolpyruvate = 5-O-(1-carboxyvinyl)-3-phosphoshikimate + phosphate [RHEA:21256]
Step 7 of 7: chorismate synthase (EC 4.2.3.5). Genes: aroC (ABUW_2136, A0A081GZ37)
  5-O-(1-carboxyvinyl)-3-phosphoshikimate = chorismate + phosphate [RHEA:21020]

Not placed at a step:
Other members. Genes: aroB (ABUW_0296, A0A0D5YCR5), aroQ (ABUW_1698, A0A0D5YGJ6)
